Ligand: RARRES2
Organism: Equus caballus

Receptors in cell-cell communication lists:
- CCRL2: listed by ConnectomeDB2025; inferred from the human pair; PMID 18794339, 27716822
- CMKLR1: listed by ConnectomeDB2025; inferred from the human pair; PMID 14530373, 14675762, 14701797, 27716822, 27742615
- CMKLR2: listed by ConnectomeDB2025; inferred from the human pair; PMID 18165312, 27716822, 34241650